One subsystem of EMBL GEMs Streptomyces rochei NRRL B 2410, a genome-scale metabolic model of Streptomyces rochei NRRL B 2410: 3 reactions and 5 genes.
The model file names no subsystems; reactions are grouped by the subsystem or pathway that their identifiers have in BiGG, VMH, KEGG or MetaCyc, so a group may be only a fragment of its pathway.

reaction | equation | compartment | EC | gene rule | PMID
Acetyl-CoA synthase (propionate) | ATP + CoA + Propionate (n-C3:0) -> AMP + Propanoyl-CoA + Diphosphate | cytosol | 6.2.1.17 | acs or WP_086878023.1 | -
Propionyl-CoA carboxylase | ATP + Bicarbonate + Propanoyl-CoA -> ADP + H+ + (S)-Methylmalonyl-CoA + Phosphate | cytosol | 6.4.1.3 | P7W03_RS15915 and WP_086875652.1 | -
(S)-Methylmalonate semialdehyde:NAD+ oxidoreductase (CoA-propanoylating) | CoA + NAD+ + (S)-Methylmalonate semialdehyde -> CO2 + NADH + Propanoyl-CoA | cytosol | 1.2.1.27 | WP_019325486.1 | -

Genes: acs, WP_086878023.1, WP_019325486.1, P7W03_RS15915, WP_086875652.1

Subsystem: Propanoate metabolism